Organism: Marinithermus hydrothermalis DSM 14884. Proteins placed by automatic annotation (unreviewed entries).

Sub-pathway: L-homocysteine from S-adenosyl-L-homocysteine
Step 1 of 1: adenosylhomocysteinase (EC 3.13.2.1). Genes: ahcY (Marky_0392, F2NKV6)
  S-adenosyl-L-homocysteine + H2O = L-homocysteine + adenosine [RHEA:21708]

Pathway: L-homocysteine biosynthesis (amino-acid biosynthesis) in Marinithermus hydrothermalis DSM 14884.
